L-methionine biosynthesis via de novo pathway in Amphibacillus marinus

Class: Amino-acid biosynthesis. Proteins placed by automatic annotation (unreviewed entries).

Sub-pathway: L-homoserine from L-aspartate
Step 1 of 3: aspartate kinase (EC 2.7.2.4). Genes: SAMN04488134_1069 (A0A1H8NK33), SAMN04488134_10667 (A0A1H8NQ75)
  L-aspartate + ATP = 4-phospho-L-aspartate + ADP [RHEA:23776]
Step 2 of 3: aspartate-semialdehyde dehydrogenase (EC 1.2.1.11). Genes: asd (SAMN04488134_10668, A0A1H8NQE5)
  L-aspartate 4-semialdehyde + phosphate + NADP(+) = 4-phospho-L-aspartate + NADPH + H(+) [RHEA:24284]
Step 3 of 3: homoserine dehydrogenase (EC 1.1.1.3). Genes: SAMN04488134_11195 (A0A1H8RZS5)
  L-homoserine + NADP(+) = L-aspartate 4-semialdehyde + NADPH + H(+) [RHEA:15761]

Sub-pathway: O-acetyl-L-homoserine from L-homoserine
Step 1 of 1: homoserine O-acetyltransferase (EC 2.3.1.31). Genes: metAA (SAMN04488134_101612, A0A1H8IH44)
  L-homoserine + acetyl-CoA = O-acetyl-L-homoserine + CoA [RHEA:13701]
